Valine, leucine and isoleucine degradation in Mycobacterium tusciae DSM 44153
Subsystem of EMBL GEMs Mycobacterium tusciae DSM 44153, a genome-scale metabolic model of Mycobacterium tusciae DSM 44153. It holds 5 reactions and 4 genes.
The model file names no subsystems; reactions are grouped by the subsystem or pathway that their identifiers have in BiGG, VMH, KEGG or MetaCyc, so a group may be only a fragment of its pathway.

- H2O + 2-Methylprop-2-enoyl-CoA -> (S)-3-Hydroxyisobutyryl-CoA in the cytosol. 3-hydroxyacyl-CoA dehydratase (3-hydroxyisobutyryl-CoA) (mitochondria) (EC 4.2.1.17), no gene assigned.
- H2O + Trans-2-Methylbut-2-enoyl-CoA <-> (S)-3-Hydroxy-2-methylbutyryl-CoA in the cytosol. 2 Methylprop 2 enoyl CoA  2 Methylbut 2 enoyl CoA (EC 4.2.1.17), encoded by WP_083125756.1 or WP_083126081.1.
- NAD+ + (S)-3-Hydroxy-2-methylbutyryl-CoA <-> H+ + NADH + 2-Methyl-3-acetoacetyl-CoA in the cytosol. 3 hydroxyacyl CoA dehydrogenase  2 Methylacetoacetyl CoA (EC 1.1.1.35), no gene assigned.
- CoA + 2-Methyl-3-acetoacetyl-CoA -> Acetyl-CoA + Propanoyl-CoA in the cytosol. 2-Methylacetyl-CoA thiolase (EC 2.3.1.9), encoded by WP_083126087.1 or WP_083126730.1.
- (S)-3-Methyl-2-oxopentanoate + CoA + NAD+ -> CO2 + NADH + 2-Methylbutanoyl-CoA in the cytosol. 2-oxoisovalerate dehydrogenase (acylating; 3-methyl-2-oxopentanoate) (EC 1.2.1.25), no gene assigned.